Methylglyoxal degradation in Oligella urethralis DNF00040

Class: Secondary metabolite metabolism. Proteins placed by automatic annotation (unreviewed entries).

Sub-pathway: (R)-lactate from methylglyoxal
Step 1 of 2: lactoylglutathione lyase (EC 4.4.1.5). Genes: HMPREF2130_04925 (A0A095Z9B6)
  (R)-S-lactoylglutathione = methylglyoxal + glutathione [RHEA:19069]
Step 2 of 2: hydroxyacylglutathione hydrolase (EC 3.1.2.6). Genes: gloB (HMPREF2130_01595, A0A095ZB98)
  an S-(2-hydroxyacyl)glutathione + H2O = a 2-hydroxy carboxylate + glutathione + H(+) [RHEA:21864]
